Organism: Gopherus agassizii. Proteins placed by automatic annotation (unreviewed entries).

Other members. Genes: ENSGAGG00000012021.1 (A0A452HM39)

Pathway: dopamine biosynthesis (catecholamine biosynthesis) in Gopherus agassizii.
